Pathway: Protein export - Tardiphaga sp. 709
KEGG pathway tard03060
Organism: Tardiphaga sp. 709 (Prokaryotes > Bacteria > Alphaproteobacteria > Tardiphaga)
Projected from a reference pathway through KEGG orthologs, so not all of it need apply to this organism.
Only part of this genome's gene assignments is listed here.
Class: Genetic Information Processing > Folding, sorting and degradation

Genes:
  ffs (RSO67_21025): signal recognition particle 4.5S RNA [K01983]
  secA (RSO67_15475): preprotein translocase subunit SecA [K03070; EC 7.4.2.8]
  secE (RSO67_05800): preprotein translocase subunit SecE [K03073]
  secF (RSO67_00750): preprotein translocase subunit SecF [K03074]
  secG (RSO67_00490): preprotein translocase subunit SecG [K03075]
  secY (RSO67_05585): preprotein translocase subunit SecY [K03076]
  lepB (RSO67_04940): signal peptidase I [K03100; EC 3.4.21.89]
  lepB (RSO67_20330): signal peptidase I [K03100; EC 3.4.21.89]
  lspA (RSO67_23595): signal peptidase II [K03101; EC 3.4.23.36]
  ftsY (RSO67_18495): fused signal recognition particle receptor [K03110]
  tatB (RSO67_00690): sec-independent protein translocase protein TatB [K03117]
  tatC (RSO67_00695): sec-independent protein translocase protein TatC [K03118]
  yajC (RSO67_00740): preprotein translocase subunit YajC [K03210]
  yidC (RSO67_21125): YidC/Oxa1 family membrane protein insertase [K03217]
